One subsystem of EMBL GEMs Mycobacterium aromaticivorans JS19b1 JCM 16368, a genome-scale metabolic model of Mycobacterium aromaticivorans JS19b1 JCM 16368: 10 reactions and 11 genes.
The model file names no subsystems; reactions are grouped by the subsystem or pathway that their identifiers have in BiGG, VMH, KEGG or MetaCyc, so a group may be only a fragment of its pathway.

1. Sedoheptulose 1,7-bisphosphate D-glyceraldehyde-3-phosphate-lyase, EC 4.1.2.13
   Sedoheptulose 1,7-bisphosphate <=> Dihydroxyacetone phosphate + D-Erythrose 4-phosphate  (cytosol)
   Genes: WP_036346081.1

2. Transaldolase, EC 2.2.1.2
   Glyceraldehyde 3-phosphate + Sedoheptulose 7-phosphate <=> D-Erythrose 4-phosphate + D-Fructose 6-phosphate  (cytosol)
   Genes: WP_036337879.1

3. Transketolase, EC 2.2.1.1
   D-Erythrose 4-phosphate + D-Xylulose 5-phosphate <=> D-Fructose 6-phosphate + Glyceraldehyde 3-phosphate  (cytosol)
   Genes: WP_036337875.1

4. Transketolase, EC 2.2.1.1
   Alpha-D-Ribose 5-phosphate + D-Xylulose 5-phosphate <=> Glyceraldehyde 3-phosphate + Sedoheptulose 7-phosphate  (cytosol)
   Genes: WP_036337875.1

5. Glucose 6-phosphate dehydrogenase, EC 1.1.1.49
   D-Glucose 6-phosphate + NADP+ <=> 6-phospho-D-glucono-1,5-lactone + H+ + NADPH  (cytosol)
   Genes: WP_036344713.1 or WP_051659806.1

6. 6-phosphogluconolactonase, EC 3.1.1.31
   6-phospho-D-glucono-1,5-lactone + H2O => 6-Phospho-D-gluconate + H+  (cytosol)
   Genes: WP_036337884.1

7. Phosphogluconate dehydrogenase, EC 1.1.1.44
   6-Phospho-D-gluconate + NADP+ => CO2 + NADPH + D-Ribulose 5-phosphate  (cytosol)
   Genes: WP_036342280.1 or WP_036344980.1 or WP_036347607.1

8. Ribulose 5-phosphate 3-epimerase, EC 5.1.3.1
   D-Ribulose 5-phosphate <=> D-Xylulose 5-phosphate  (cytosol)
   Genes: WP_036337980.1

9. Ribose-5-phosphate isomerase, EC 5.3.1.6
   Alpha-D-Ribose 5-phosphate <=> D-Ribulose 5-phosphate  (cytosol)
   Genes: WP_036344315.1

10. Glucose 6 phosphate isomerase, EC 5.3.1.9
   D-Glucose 6-phosphate <=> Beta D glucose 6 phosphate  (cytosol)

Genes: WP_036346081.1, WP_036344713.1, WP_051659806.1, WP_036342280.1, WP_036344980.1, WP_036347607.1, WP_036337884.1, WP_036337980.1, WP_036344315.1, WP_036337879.1, WP_036337875.1

Subsystem: Pentose phosphate pathway